# C5-Branched dibasic acid metabolism - Bacillaceae bacterium IKA-2
KEGG pathway bbam00660
Organism: Bacillaceae bacterium IKA-2 (Prokaryotes > Bacteria > Bacilli > unclassified Bacillaceae)
The steps and any description are KEGG's general ones. This genome's genes are matched to them by orthology.
Only part of this genome's gene assignments is listed here.
Class: Metabolism > Carbohydrate metabolism

Isoleucine biosynthesis, pyruvate => 2-oxobutanoate (module M00535, partly present):
1. Pyruvate => (R)-2-Methylmalate. Reaction R07399.
2. (R)-2-Methylmalate <=> 2-Methylmaleate. (R)-2-Methylmalate <=> 2-Methylmaleate + H2O (R03896, EC 4.2.1.35). Catalysed by 3-isopropylmalate/(R)-2-methylmalate dehydratase large subunit: leuC (RJD24_16080); 3-isopropylmalate/(R)-2-methylmalate dehydratase small subunit: leuD (RJD24_16075).
3. 2-Methylmaleate <=> D-erythro-3-Methylmalate. 2-Methylmaleate + H2O <=> D-erythro-3-Methylmalate (R03898, EC 4.2.1.35). Catalysed by 3-isopropylmalate/(R)-2-methylmalate dehydratase large subunit: leuC; 3-isopropylmalate/(R)-2-methylmalate dehydratase small subunit: leuD.
4. D-erythro-3-Methylmalate <=> 2-Oxobutanoate. 2-Oxobutanoate + CO2 + NADH + H+ <=> D-erythro-3-Methylmalate + NAD+ (R00994, EC 1.1.1.85). Catalysed by 3-isopropylmalate dehydrogenase: leuB (RJD24_16085).

Further reactions:
- Pyruvate => (S)-2-Acetolactate. (S)-2-Acetolactate + CO2 <=> 2 Pyruvate (R00226, EC 2.2.1.6). Catalysed by acetolactate synthase I/II/III large subunit: ilvB (RJD24_16105); acetolactate synthase I/III small subunit: ilvN (RJD24_16100).
- Itaconate <=> Itaconyl-CoA. ATP + Itaconate + CoA <=> ADP + Orthophosphate + Itaconyl-CoA (R02404, EC 6.2.1.5). Catalysed by succinyl-CoA synthetase alpha subunit: sucD (RJD24_13505); succinyl-CoA synthetase beta subunit: sucC (RJD24_13510).
